Dimethylallyl diphosphate biosynthesis in Legionella waltersii

Class: Isoprenoid biosynthesis. Proteins placed by automatic annotation (unreviewed entries).

Sub-pathway: dimethylallyl diphosphate from isopentenyl diphosphate
Step 1 of 1: isopentenyl-diphosphate Delta-isomerase (EC 5.3.3.2). Genes: idi (Lwal_2671, A0A0W0ZZZ6)
  isopentenyl diphosphate = dimethylallyl diphosphate [RHEA:23284]
